A KEGG organism pathway
Organism: Caulobacter flavus (Prokaryotes > Bacteria > Alphaproteobacteria > Caulobacter)
The steps and any description are KEGG's general ones. This genome's genes are matched to them by orthology.

Reaction sequence 1:
(1) L-Serine => O-Acetyl-L-serine. L-Serine + Acetyl-CoA <=> O-Acetyl-L-serine + CoA (R00586, EC 2.3.1.30). Catalysed by serine O-acetyltransferase: cysE (C1707_01735).
(2) O-Acetyl-L-serine + Hydrogen sulfide => L-Cysteine. O-Acetyl-L-serine + Hydrogen sulfide <=> L-Cysteine + Acetate (R00897, EC 2.5.1.47). Catalysed by cysteine synthase: cysK (C1707_04425), C1707_16800.

Reaction sequence 2 (genes listed for only part of it):
(1) Sulfate <=> Adenylyl sulfate. ATP + Sulfate <=> Diphosphate + Adenylyl sulfate (R00529, EC 2.7.7.4). Catalysed by sulfate adenylyltransferase subunit 2: C1707_24575.
(2) Adenylyl sulfate => 3'-Phosphoadenylyl sulfate. Reaction R00509. No gene is listed for this step.
(3) 3'-Phosphoadenylyl sulfate => Sulfite. Thioredoxin + 3'-Phosphoadenylyl sulfate <=> Thioredoxin disulfide + Sulfite + Adenosine 3',5'-bisphosphate (R02021, EC 1.8.4.8). Catalysed by phosphoadenosine phosphosulfate reductase: C1707_19695.
(4) Sulfite <=> Hydrogen sulfide. Hydrogen sulfide + 3 NADP+ + 3 H2O <=> Sulfite + 3 NADPH + 3 H+ (R00858, EC 1.8.1.2). Catalysed by sulfite reductase (NADPH) flavoprotein alpha-component: C1707_01210; sulfite reductase (NADPH) hemoprotein beta-component: C1707_19705.

Reaction sequence 3 (genes listed for only part of it):
(1) S,S-Dimethyl-beta-propiothetin => 3-(Methylthio)propanoate. Reaction R10333. No gene is listed for this step.
(2) 3-(Methylthio)propanoate => 3-(Methylthio)propanoyl-CoA. ATP + 3-(Methylthio)propanoate + CoA <=> AMP + Diphosphate + 3-(Methylthio)propanoyl-CoA (R10820, EC 6.2.1.44). Catalysed by 3-(methylthio)propionyl---CoA ligase: C1707_12555.
(3) 3-(Methylthio)propanoyl-CoA => 3-(Methylthio)acryloyl-CoA. 3-(Methylthio)propanoyl-CoA + Acceptor <=> 3-(Methylthio)acryloyl-CoA + Reduced acceptor (R11130, EC 1.3.99.41). Catalysed by 3-(methylsulfanyl)propanoyl-CoA dehydrogenase: C1707_03235, C1707_08595.
(4) 3-(Methylthio)acryloyl-CoA => Methanethiol + Acetaldehyde. Reaction R10936. No gene is listed for this step.

Further reactions:
  Thiosulfate => Sulfate. Thiosulfate + 5 H2O + 8 Ferricytochrome c <=> 2 Sulfate + 8 Ferrocytochrome c + 10 H+ (R10151). Catalysed by L-cysteine S-thiosulfotransferase: C1707_15265.
  3'-Phosphoadenylyl sulfate => Adenylyl sulfate. 3'-Phosphoadenylyl sulfate + H2O <=> Adenylyl sulfate + Orthophosphate (R00508, EC 3.1.3.7). Catalysed by 3'(2'), 5'-bisphosphate nucleotidase: cysQ (C1707_06295).
  O-Succinyl-L-homoserine + Hydrogen sulfide => Succinate + L-Homocysteine. O-Succinyl-L-homoserine + Hydrogen sulfide <=> L-Homocysteine + Succinate (R01288, EC 2.5.1.-). Catalysed by O-succinylhomoserine sulfhydrylase: metZ (C1707_23515).
  Thiosulfate => Sulfite. Thiosulfate + Cyanide ion <=> Sulfite + Thiocyanate (R01931, EC 2.8.1.1). Catalysed by thiosulfate/3-mercaptopyruvate sulfurtransferase: C1707_16795.
  L-Homoserine => O-Succinyl-L-homoserine. Succinyl-CoA + L-Homoserine <=> CoA + O-Succinyl-L-homoserine (R01777, EC 2.3.1.46). Catalysed by homoserine O-acetyltransferase/O-succinyltransferase: C1707_04000, C1707_14215; homoserine O-succinyltransferase/O-acetyltransferase: C1707_20055.
  Alkanesulfonate => Sulfite. Alkanesulfonate + Reduced FMN + Oxygen <=> Aldehyde + FMN + Sulfite + H2O (R07210, EC 1.14.14.5). Catalysed by alkanesulfonate monooxygenase: C1707_21725.
  Methanesulfonic acid => Sulfite. Methanesulfonic acid + Reduced FMN + Oxygen <=> FMN + Sulfite + H2O + Formaldehyde (R10206, EC 1.14.14.34, 1.14.14.5). Catalysed by alkanesulfonate monooxygenase: C1707_21725.

Other genes on the map:
  C1707_04340: sulfate transporter subunit [K23163]
  C1707_04345: sulfate transporter subunit [K23163]
  cysT (C1707_19935): sulfate ABC transporter permease subunit CysT [K02046]
  cysW (C1707_19930): sulfate ABC transporter permease subunit CysW [K02047]
  C1707_19925: sulfate ABC transporter ATP-binding protein [K02045; EC 7.3.2.3]
  C1707_21650: aliphatic sulfonate ABC transporter substrate-binding protein [K15553]
  C1707_21700: aliphatic sulfonate ABC transporter substrate-binding protein [K15553]
  C1707_21675: ABC transporter permease [K15554]
  C1707_21680: sulfonate ABC transporter ATP-binding protein [K15555; EC 7.6.2.14]

This pathway is Sulfur metabolism - Caulobacter flavus.
KEGG pathway cfh00920
Class: Metabolism > Energy metabolism

Modules complete in this genome:
  Cysteine biosynthesis, serine => cysteine (M00021)
